PpGpp biosynthesis in Desulforamulus putei DSM 12395

Class: Purine metabolism. Proteins placed by automatic annotation (unreviewed entries).

Sub-pathway: ppGpp from GTP
Step 1 of 2: GTP diphosphokinase (EC 2.7.6.5). Genes: SAMN02745133_00678 (A0A1M4UKB0)
  GTP + ATP = guanosine 3'-diphosphate 5'-triphosphate + AMP [RHEA:22088]
